# Bradi2g05700 targets

Organism: Brachypodium distachyon
Source: PlantRegMap
Method: promoter motif matches that lie in conserved elements or pass the FunTFBS conservation filter

Targets with a functional binding site (FunTFBS) (14):
Bradi1g06720 Bradi1g17200 Bradi1g32521 Bradi1g38360 Bradi1g63685 Bradi1g65964 Bradi2g04030 Bradi2g10550 Bradi3g20615 Bradi3g27360 Bradi3g41787 Bradi3g41920 Bradi3g58092 Bradi4g28230

Targets with a motif in a conserved element (53):
Bradi1g01840 Bradi1g05270 Bradi1g05290 Bradi1g09187 Bradi1g12920 Bradi1g17440 Bradi1g17506 Bradi1g18830 Bradi1g27344 Bradi1g30710 Bradi1g31630 Bradi1g52000 Bradi1g53295 Bradi1g64391 Bradi1g64395 Bradi1g65430 Bradi1g65575 Bradi1g67460 Bradi1g71513 Bradi1g75990 Bradi1g77080 Bradi2g05090 Bradi2g10155 Bradi2g10420 Bradi2g31650
Bradi2g34380 Bradi2g47021 Bradi2g48740 Bradi2g49580 Bradi2g50730 Bradi2g56711 Bradi2g59083 Bradi2g62660 Bradi3g03360 Bradi3g06510 Bradi3g32310 Bradi3g46805 Bradi3g49671 Bradi3g52390 Bradi3g52790 Bradi3g52870 Bradi3g54770 Bradi3g57820 Bradi3g58760 Bradi3g60510 Bradi4g25970 Bradi4g29640 Bradi4g29747 Bradi4g34157 Bradi5g07198
Bradi5g15587 Bradi5g18750 Bradi5g25460
